Gut microbiome atlas model msp_1055: Glycine, serine and threonine metabolism
Organism: unclassified Roseburia (metagenomic species pangenome msp_1055)
20 reactions.
The model file names no subsystems; reactions are grouped by the subsystem or pathway that their identifiers have in BiGG, VMH, KEGG or MetaCyc, so a group may be only a fragment of its pathway.

- CoA + L-2-Amino-acetoacetate → Acetyl-CoA + Glycine in the cytosol. Succinyl-CoA:glycine C-succinyl-transferase(decarboxylating) (EC 2.3.1.29, 2.3.1.37), no gene assigned.
- 2-Oxoglutarate + Glycine ⇌ L-Glutamate + Glyoxalate in the cytosol. Glycine:2-oxoglutarate aminotransferase (EC 2.6.1.4), no gene assigned.
- L-Glutamate + L-Aspartate4-semialdehyde ⇌ 2-Oxoglutarate + L-2,4-Diaminobutyrate in the cytosol. L-2,4-diaminobutyrate:2-oxoglutarate 4-aminotransferase (EC 2.6.1.76), no gene assigned.
- H+ + L-2,4-Diaminobutyrate → CO2 + 1,3-Propanediamine in the cytosol. L-2,4-diaminobutanoate carboxy-lyase (EC 4.1.1.86), no gene assigned.
- Glyoxalate + L-Serine ⇌ Glycine + Hydroxypyruvate in the cytosol. L-Serine:glyoxylate aminotransferase (EC 2.6.1.45), no gene assigned.
- Glycine + Acetaldehyde → L-Threonine in the cytosol. L-Threonine acetaldehyde-lyase (EC 4.1.2.5), no gene assigned.
- L-Threonine → NH3 + 2-Oxobutyrate in the cytosol. L-threonine ammonia-lyase (EC 4.3.1.19), no gene assigned.
- H2O + Cystathionine ⇌ NH3 + L-Cysteine + 2-Oxobutyrate in the cytosol. L-Cystathionine Lysteine-lyase (deaminating) (EC 4.4.1.1), no gene assigned.
- H2O + Glycine + 5-10-Methylenetetrahydrofolate ⇌ L-Serine + Tetrahydrofolate in the cytosol. 5,10-Methylenetetrahydrofolate:glycine hydroxymethyltransferase (EC 2.1.2.1), no gene assigned.
- L-Serine → NH3 + Pyruvate in the cytosol. L-serine ammonia-lyase (EC 4.2.1.13, 4.3.1.15, 4.3.1.17, 4.3.1.19), no gene assigned.
- Pyruvate + L-Serine ⇌ L-Alanine + Hydroxypyruvate in the cytosol. L-Serine:pyruvate aminotransferase (EC 2.6.1.51), no gene assigned.
- NADH + H+ + Hydroxypyruvate → NAD + Glycerate in the cytosol. D-Glycerate:NADP+ 2-oxidoreductase (EC 1.1.1.26, 1.1.1.29, 1.1.1.81), no gene assigned.
- NADPH + H+ + Hydroxypyruvate → NADP + Glycerate in the cytosol. D-Glycerate:NADP+ 2-oxidoreductase (EC 1.1.1.79, 1.1.1.81), no gene assigned.
- L-Serine + Indoleglycerol phosphate → H2O + L-Tryptophan + Glyceraldehyde3-phosphate in the cytosol. L-Serine hydro-lyase (adding indoleglycerol-phosphate) (EC 4.2.1.20), no gene assigned.
- ATP + L-Aspartate + H+ ⇌ ADP + 4-Phospho-L-aspartate in the cytosol. ATP:L-aspartate 4-phosphotransferase (EC 2.7.2.4), no gene assigned.
- NADP + Phosphate + L-Aspartate4-semialdehyde ⇌ NADPH + 4-Phospho-L-aspartate in the cytosol. L-Aspartate-4-semialdehyde:NADP+ oxidoreductase (phosphorylating) (EC 1.2.1.11), no gene assigned.
- NADH + H+ + L-2-Amino-acetoacetate → NAD + L-Threonine in the cytosol. L-Threonine:NAD+ oxidoreductase (EC 1.1.1.103), no gene assigned.
- H2O + O-Phospho-L-homoserine → Phosphate + H+ + L-Threonine in the cytosol. O-Phospho-L-homoserine phospho-lyase (adding water) (EC 4.2.3.1, 4.2.99.2), no gene assigned.
- NADH + H+ + 3-Phosphonooxypyruvate → NAD + 3-Phosphoglycerate in the cytosol. 3-Phospho-D-glycerate:NAD+ 2-oxidoreductase (EC 1.1.1.95), no gene assigned.
- L-Allothreonine → Glycine + Acetaldehyde in the cytosol. L-Allothreonine acetaldehyde-lyase (EC 4.1.2.5), no gene assigned.